Organism: Collimonas arenae. Proteins placed by automatic annotation (unreviewed entries).

Member: aldose 1-epimerase (EC 5.1.3.3). Genes: LT85_1348 (A0A0A1F7J6), CAter282_3074 (A0A127QLU1)
  alpha-D-glucose = beta-D-glucose [RHEA:10264]

Pathway: hexose metabolism (carbohydrate metabolism) in Collimonas arenae.
